L-cysteine biosynthesis in Bipolaris zeicola 26-R-13

Class: Amino-acid biosynthesis. Proteins placed by automatic annotation (unreviewed entries).

Sub-pathway: L-cysteine from L-homocysteine and L-serine
Step 1 of 2: cystathionine beta-synthase (EC 4.2.1.22). Genes: COCCADRAFT_102458 (W6YI15)
  L-homocysteine + L-serine = L,L-cystathionine + H2O [RHEA:10112]
